Organism: Rattus norvegicus (translated from human by orthology)
Evidence: text mining, prediction, high-throughput screens or automatic expansion of pathway diagrams; not curated as such by hand

Text-mined or predicted regulation:
- Transcription factors without a cited paper, each regulates transcription of [this gene product]: A0A8I5ZJF5, A0A8I5ZRK7, A0A8I6AE94, A6KIC0, Cebpd, E2f5, Etv4, Hbp1, Mbd1, Six5, Tgif2, Zhx2 [ReMap, DoRothEA confidence D]; A0A8I5ZMQ8 [ENCODE-proximal, HOCOMOCO, JASPAR, PAZAR, DoRothEA confidence C]; Ets1, Hnf4a [PAZAR, DoRothEA confidence D]; Myc [RegNetwork, TRED, DoRothEA confidence D]; Rad21 [ENCODE-proximal]

Target: Khk
Identifier: A0A8I6G7X9